3',5'-cyclic di-GMP biosynthesis in Simplicispira metamorpha

Class: Purine metabolism. Proteins placed by automatic annotation (unreviewed entries).

Member: diguanylate cyclase (EC 2.7.7.65). Genes: EV674_12454 (A0A4R2N4H8)
  2 GTP = 3',3'-c-di-GMP + 2 diphosphate [RHEA:24898]
